Organism: Schleiferilactobacillus harbinensis NSMJ42, genome GCF_008694105.1 (Bacilli); 16 of 20 orthologous groups of one pathway present.

- PurF, Glutamine phosphoribosylpyrophosphate amidotransferase (COG0034; EC 2.4.2.14): FMM01_RS08380 (WP_150392200.1, 484 aa)
- PurD, Phosphoribosylamine-glycine ligase (COG0151; EC 6.3.4.13): FMM01_RS08405 (WP_150393260.1, 414 aa)
- PurN, Folate-dependent phosphoribosylglycinamide formyltransferase (COG0299; EC 2.1.2.2): FMM01_RS08390 (WP_150392202.1, 187 aa)
- PurL1, Phosphoribosylformylglycinamidine (FGAM) synthase, synthetase domain (COG0046; EC 6.3.5.3): FMM01_RS08375 (WP_150392199.1, 736 aa)
- PurL2, Phosphoribosylformylglycinamidine (FGAM) synthase, glutamine amidotransferase domain (COG0047; EC 6.3.5.3): FMM01_RS08370 (WP_150392198.1, 228 aa)
- PurS, Phosphoribosylformylglycinamidine (FGAM) synthase, PurS subunit (COG1828; EC 6.3.5.3): FMM01_RS08365 (WP_150392197.1, 82 aa)
- PurM, Phosphoribosylaminoimidazole (AIR) synthetase (COG0150; EC 6.3.3.1): FMM01_RS08385 (WP_150392201.1, 319 aa)
- PurK, Phosphoribosylaminoimidazole carboxylase (NCAIR synthetase) (COG0026; EC 6.3.4.18): FMM01_RS06500 (WP_051225355.1, 385 aa), FMM01_RS08355 (WP_150393259.1, 375 aa)
- PurE, Phosphoribosylcarboxyaminoimidazole (NCAIR) mutase (COG0041; EC 5.4.99.18): FMM01_RS08350 (WP_150392195.1, 162 aa)
- PurC, Phosphoribosylaminoimidazole-succinocarboxamide (SAICAR) synthase (COG0152; EC 6.3.2.6): FMM01_RS08360 (WP_150392196.1, 238 aa)
- PurB, Adenylosuccinate lyase (COG0015; EC 4.3.2.2): FMM01_RS06495 (WP_150391965.1, 432 aa)
- PurH, Phosphoribosylaminoimidazolecarboxamide formyltransferase (AICAR transformylase) (COG0138; EC 2.1.2.3): FMM01_RS08395 (WP_150392203.1, 508 aa)
- PurA, Adenylosuccinate synthase (COG0104; EC 6.3.4.4): FMM01_RS13060 (WP_027828794.1, 434 aa)
- GuaB, IMP dehydrogenase/GMP reductase (COG0516; EC 1.1.1.205): FMM01_RS05855 (WP_146994290.1, 325 aa), FMM01_RS07880 (WP_027829642.1, 495 aa)
- GuaA1, GMP synthase, glutamine amidotransferase domain (COG0518; EC 6.3.5.2): FMM01_RS06970 (WP_223850012.1, 516 aa)
- GuaA2, GMP synthase, PP-ATPase domain/subunit (COG0519; EC 6.3.5.2): FMM01_RS06970 (WP_223850012.1, 516 aa)
Not found in this genome: PurT (COG0027), PurU (COG0788), PurP (COG1759), PurO (COG3363)

Pathway or system: Purine biosynthesis.
